CDP-diacylglycerol biosynthesis in Pelodiscus sinensis

Class: Phospholipid metabolism. Proteins placed by automatic annotation (unreviewed entries).

Sub-pathway: CDP-diacylglycerol from sn-glycerol 3-phosphate
Step 1 of 3: glycerol-3-phosphate 1-O-acyltransferase (EC 2.3.1.15). Genes: ENSPSIG00000008966.1 (K7FQ68)
  sn-glycerol 3-phosphate + an acyl-CoA = a 1-acyl-sn-glycero-3-phosphate + CoA [RHEA:15325]
  sn-glycerol 3-phosphate + hexadecanoyl-CoA = 1-hexadecanoyl-sn-glycero-3-phosphate + CoA [RHEA:35723]
  sn-glycerol 3-phosphate + (9Z)-octadecenoyl-CoA = 1-(9Z-octadecenoyl)-sn-glycero-3-phosphate + CoA [RHEA:37199]
  dodecanoyl-CoA + sn-glycerol 3-phosphate = 1-dodecanoyl-sn-glycerol 3-phosphate + CoA [RHEA:35727]
  (9Z,12Z)-octadecadienoyl-CoA + sn-glycerol 3-phosphate = 1-(9Z,12Z)-octadecadienoyl-sn-glycero-3-phosphate + CoA [RHEA:37203]
  sn-glycerol 3-phosphate + octadecanoyl-CoA = 1-octadecanoyl-sn-glycero-3-phosphate + CoA [RHEA:37195]
  1-acyl-sn-glycero-3-phospho-(1'-sn-glycerol) + an acyl-CoA = a 1,2-diacyl-sn-glycero-3-phospho-(1'-sn-glycerol) + CoA [RHEA:33203]
Step 3 of 3: phosphatidate cytidylyltransferase (EC 2.7.7.41). Genes: ENSPSIG00000012037.1 (K7FZE9)
  a 1,2-diacyl-sn-glycero-3-phosphate + CTP + H(+) = a CDP-1,2-diacyl-sn-glycerol + diphosphate [RHEA:16229]
Step 3 of 3: phosphatidate cytidylyltransferase (EC 2.7.7.41). Genes: ENSPSIG00000002124.1 (K7F262)
  a 1,2-diacyl-sn-glycero-3-phosphate + CTP + H(+) = a CDP-1,2-diacyl-sn-glycerol + diphosphate [RHEA:16229]
  1-hexadecanoyl-2-(5Z,8Z,11Z,14Z-eicosatetraenoyl)-sn-glycero-3-phosphate + CTP + H(+) = 1-hexadecanoyl-2-(5Z,8Z,11Z,14Z-eicosatetraenoyl)-sn-glycero-3-cytidine-5'-diphosphate + diphosphate [RHEA:45652]
  1-octadecanoyl-2-(4Z,7Z,10Z,13Z,16Z,19Z-docosahexaenoyl)-sn-glycero-3-phosphate + CTP + H(+) = 1-octadecanoyl-2-(4Z,7Z,10Z,13Z,16Z,19Z-docosahexaenoyl)-sn-glycero-3-cytidine-5'-diphosphate + diphosphate [RHEA:45668]
  1-octadecanoyl-2-(9Z-octadecenoyl)-sn-glycero-3-phosphate + CTP + H(+) = 1-octadecanoyl-2-(9Z-octadecenoyl)-sn-glycero-3-cytidine-5'-diphosphate + diphosphate [RHEA:45664]
  1,2-di-(9Z-octadecenoyl)-sn-glycero-3-phosphate + CTP + H(+) = 1,2-di-(9Z-octadecenoyl)-sn-glycero-3-cytidine-5'-diphosphate + diphosphate [RHEA:45676]
  1,2-di-(9Z,12Z-octadecadienoyl)-sn-glycero-3-phosphate + CTP + H(+) = 1,2-di-(9Z,12Z-octadecadienoyl)-sn-glycero-3-cytidine-5'-diphosphate + diphosphate [RHEA:45672]
  1,2-di-(5Z,8Z,11Z,14Z)-eicosatetraenoyl-sn-glycero-3-phosphate + CTP + H(+) = 1,2-di-(5Z,8Z,11Z,14Z-eicosatetraenoyl)-sn-glycero-3-cytidine-5'-diphosphate + diphosphate [RHEA:45656]
  1-octadecanoyl-2-(9Z,12Z-octadecadienoyl)-sn-glycero-3-phosphate + CTP + H(+) = 1-octadecanoyl-2-(9Z,12Z-octadecadienoyl)-sn-glycero-3-cytidine-5'-diphosphate + diphosphate [RHEA:45660]
  1-octadecanoyl-2-(5Z,8Z,11Z,14Z-eicosatetraenoyl)-sn-glycero-3-phosphate + CTP + H(+) = 1-octadecanoyl-2-(5Z,8Z,11Z,14Z-eicosatetraenoyl)-sn-glycero-3-cytidine-5'-diphosphate + diphosphate [RHEA:45648]
Step 3 of 3: phosphatidate cytidylyltransferase (EC 2.7.7.41). Genes: ENSPSIG00000002124.1 (K7F261)
  a 1,2-diacyl-sn-glycero-3-phosphate + CTP + H(+) = a CDP-1,2-diacyl-sn-glycerol + diphosphate [RHEA:16229]
  1-octadecanoyl-2-(4Z,7Z,10Z,13Z,16Z,19Z-docosahexaenoyl)-sn-glycero-3-phosphate + CTP + H(+) = 1-octadecanoyl-2-(4Z,7Z,10Z,13Z,16Z,19Z-docosahexaenoyl)-sn-glycero-3-cytidine-5'-diphosphate + diphosphate [RHEA:45668]
  1-hexadecanoyl-2-(5Z,8Z,11Z,14Z-eicosatetraenoyl)-sn-glycero-3-phosphate + CTP + H(+) = 1-hexadecanoyl-2-(5Z,8Z,11Z,14Z-eicosatetraenoyl)-sn-glycero-3-cytidine-5'-diphosphate + diphosphate [RHEA:45652]
  1,2-di-(9Z-octadecenoyl)-sn-glycero-3-phosphate + CTP + H(+) = 1,2-di-(9Z-octadecenoyl)-sn-glycero-3-cytidine-5'-diphosphate + diphosphate [RHEA:45676]
  1,2-di-(9Z,12Z-octadecadienoyl)-sn-glycero-3-phosphate + CTP + H(+) = 1,2-di-(9Z,12Z-octadecadienoyl)-sn-glycero-3-cytidine-5'-diphosphate + diphosphate [RHEA:45672]
  1-octadecanoyl-2-(9Z-octadecenoyl)-sn-glycero-3-phosphate + CTP + H(+) = 1-octadecanoyl-2-(9Z-octadecenoyl)-sn-glycero-3-cytidine-5'-diphosphate + diphosphate [RHEA:45664]
  1,2-di-(5Z,8Z,11Z,14Z)-eicosatetraenoyl-sn-glycero-3-phosphate + CTP + H(+) = 1,2-di-(5Z,8Z,11Z,14Z-eicosatetraenoyl)-sn-glycero-3-cytidine-5'-diphosphate + diphosphate [RHEA:45656]
  1-octadecanoyl-2-(5Z,8Z,11Z,14Z-eicosatetraenoyl)-sn-glycero-3-phosphate + CTP + H(+) = 1-octadecanoyl-2-(5Z,8Z,11Z,14Z-eicosatetraenoyl)-sn-glycero-3-cytidine-5'-diphosphate + diphosphate [RHEA:45648]
  1-octadecanoyl-2-(9Z,12Z-octadecadienoyl)-sn-glycero-3-phosphate + CTP + H(+) = 1-octadecanoyl-2-(9Z,12Z-octadecadienoyl)-sn-glycero-3-cytidine-5'-diphosphate + diphosphate [RHEA:45660]
Step 3 of 3: phosphatidate cytidylyltransferase (EC 2.7.7.41). Genes: ENSPSIG00000015258.1 (K7GA24)
  a 1,2-diacyl-sn-glycero-3-phosphate + CTP + H(+) = a CDP-1,2-diacyl-sn-glycerol + diphosphate [RHEA:16229]
  1,2-di-(9Z,12Z-octadecadienoyl)-sn-glycero-3-phosphate + CTP + H(+) = 1,2-di-(9Z,12Z-octadecadienoyl)-sn-glycero-3-cytidine-5'-diphosphate + diphosphate [RHEA:45672]
  1-octadecanoyl-2-(5Z,8Z,11Z,14Z-eicosatetraenoyl)-sn-glycero-3-phosphate + CTP + H(+) = 1-octadecanoyl-2-(5Z,8Z,11Z,14Z-eicosatetraenoyl)-sn-glycero-3-cytidine-5'-diphosphate + diphosphate [RHEA:45648]
  1-octadecanoyl-2-(9Z,12Z-octadecadienoyl)-sn-glycero-3-phosphate + CTP + H(+) = 1-octadecanoyl-2-(9Z,12Z-octadecadienoyl)-sn-glycero-3-cytidine-5'-diphosphate + diphosphate [RHEA:45660]
  1-octadecanoyl-2-(9Z-octadecenoyl)-sn-glycero-3-phosphate + CTP + H(+) = 1-octadecanoyl-2-(9Z-octadecenoyl)-sn-glycero-3-cytidine-5'-diphosphate + diphosphate [RHEA:45664]
  1-hexadecanoyl-2-(5Z,8Z,11Z,14Z-eicosatetraenoyl)-sn-glycero-3-phosphate + CTP + H(+) = 1-hexadecanoyl-2-(5Z,8Z,11Z,14Z-eicosatetraenoyl)-sn-glycero-3-cytidine-5'-diphosphate + diphosphate [RHEA:45652]
  1-octadecanoyl-2-(4Z,7Z,10Z,13Z,16Z,19Z-docosahexaenoyl)-sn-glycero-3-phosphate + CTP + H(+) = 1-octadecanoyl-2-(4Z,7Z,10Z,13Z,16Z,19Z-docosahexaenoyl)-sn-glycero-3-cytidine-5'-diphosphate + diphosphate [RHEA:45668]
  1,2-di-(9Z-octadecenoyl)-sn-glycero-3-phosphate + CTP + H(+) = 1,2-di-(9Z-octadecenoyl)-sn-glycero-3-cytidine-5'-diphosphate + diphosphate [RHEA:45676]
  1,2-di-(5Z,8Z,11Z,14Z)-eicosatetraenoyl-sn-glycero-3-phosphate + CTP + H(+) = 1,2-di-(5Z,8Z,11Z,14Z-eicosatetraenoyl)-sn-glycero-3-cytidine-5'-diphosphate + diphosphate [RHEA:45656]
